Organism: Comamonas piscis. Proteins placed by automatic annotation (unreviewed entries).

Other members. Genes: lspA (HS961_20280, A0A7G5ELW3)

Pathway: lipoprotein biosynthesis (signal peptide cleavage) (protein modification) in Comamonas piscis.
